A KEGG organism pathway
Organism: Halorientalis sp. IM1011 (Prokaryotes > Archaea > Methanobacteriota > Halorientalis)
Derived from the reference map by orthology, which does not show that the pathway is active here.

[Reaction sequence 1]
1. Lycopene => Dihydroisopentenyldehydrorhodopin. Dimethylallyl diphosphate + Lycopene + H2O <=> Dihydroisopentenyldehydrorhodopin + Diphosphate (R12285, EC 2.5.1.150). Catalysed by lycopene elongase/hydratase (dihydrobisanhydrobacterioruberin-forming): BV210_13220.
2. Dihydroisopentenyldehydrorhodopin => Isopentenyldehydrorhodopin. Dihydroisopentenyldehydrorhodopin + Acceptor <=> Isopentenyldehydrorhodopin + Reduced acceptor (R12708, EC 1.3.99.37). Catalysed by 1-hydroxy-2-isopentenylcarotenoid 3,4-desaturase: BV210_13215.
3. Isopentenyldehydrorhodopin => Dihydrobisanhydrobacterioruberin. Dimethylallyl diphosphate + Isopentenyldehydrorhodopin + H2O <=> Dihydrobisanhydrobacterioruberin + Diphosphate (R12286, EC 2.5.1.150). Catalysed by lycopene elongase/hydratase (dihydrobisanhydrobacterioruberin-forming): BV210_13220.
4. Dihydrobisanhydrobacterioruberin => Bisanhydrobacterioruberin. Dihydrobisanhydrobacterioruberin + Acceptor <=> Bisanhydrobacterioruberin + Reduced acceptor (R12709, EC 1.3.99.37). Catalysed by 1-hydroxy-2-isopentenylcarotenoid 3,4-desaturase: BV210_13215.
5. Bisanhydrobacterioruberin => Monoanhydrobacterioruberin. Monoanhydrobacterioruberin <=> Bisanhydrobacterioruberin + H2O (R12712, EC 4.2.1.161). Catalysed by bisanhydrobacterioruberin hydratase: BV210_13225.
6. Monoanhydrobacterioruberin => Bacterioruberin. Bacterioruberin <=> Monoanhydrobacterioruberin + H2O (R12711, EC 4.2.1.161). Catalysed by bisanhydrobacterioruberin hydratase: BV210_13225.

[Further reactions]
  Geranylgeranyl diphosphate => Prephytoene diphosphate. 2 Geranylgeranyl diphosphate <=> Diphosphate + Prephytoene diphosphate (R02065, EC 2.5.1.32). Catalysed by 15-cis-phytoene synthase: BV210_13235.
  Prephytoene diphosphate => 15-cis-Phytoene. Prephytoene diphosphate <=> Diphosphate + 15-cis-Phytoene (R04218, EC 2.5.1.32). Catalysed by 15-cis-phytoene synthase: BV210_13235.
  Prephytoene diphosphate => 15-cis-Phytoene. Prephytoene diphosphate <=> all-trans-Phytoene + Diphosphate (R07270, EC 2.5.1.32). Catalysed by 15-cis-phytoene synthase: BV210_13235.

The pathway described above: Carotenoid biosynthesis - Halorientalis sp. IM1011
KEGG pathway hali00906
Class: Metabolism > Metabolism of terpenoids and polyketides

[Modules complete in this genome]
  Bacterioruberin biosynthesis, archaea, lycopene => bacterioruberin (M01041)
